PpGpp biosynthesis in Segniliparus rotundus DSM 44985

Class: Purine metabolism. Proteins placed by automatic annotation (unreviewed entries).

Sub-pathway: ppGpp from GTP
Step 1 of 2: GTP diphosphokinase (EC 2.7.6.5). Genes: Srot_1457 (D6Z7J0)
  GTP + ATP = guanosine 3'-diphosphate 5'-triphosphate + AMP [RHEA:22088]
